MapMan bin: Coenzyme metabolism > tetrahydrofolate synthesis > pterin synthesis
Species: Chondrus crispus
Database: MapMan bin assignment (Mercator4 X4, Ensembl Plants 39)
Identifier: 7.5.2
Parent bin: Coenzyme metabolism > tetrahydrofolate synthesis
Child terms with annotated genes: Coenzyme metabolism > tetrahydrofolate synthesis > pterin synthesis > GTP-cyclohydrolase I (1)

Coenzyme metabolism > tetrahydrofolate synthesis > pterin synthesis > GTP-cyclohydrolase I (1):
CHC_T00001932001
